A KEGG organism pathway
Organism: Flavobacterium kingsejongi (Prokaryotes > Bacteria > Bacteroidota > Flavobacterium)
The steps and any description are KEGG's general ones. This genome's genes are matched to them by orthology.

## Reaction sequence 1 (genes listed for only part of it)
1. GTP => Formamidopyrimidine nucleoside triphosphate. GTP + H2O <=> Formamidopyrimidine nucleoside triphosphate (R00428, EC 3.5.4.16). Catalysed by GTP cyclohydrolase IA: FK004_17080.
2. Formamidopyrimidine nucleoside triphosphate => 2,5-Diaminopyrimidine nucleoside triphosphate. Formamidopyrimidine nucleoside triphosphate + H2O <=> 2,5-Diaminopyrimidine nucleoside triphosphate + Formate (R05046, EC 3.5.4.16). Catalysed by GTP cyclohydrolase IA: FK004_17080.
3. 2,5-Diaminopyrimidine nucleoside triphosphate <=> 2,5-Diamino-6-(5'-triphosphoryl-3',4'-trihydroxy-2'-oxopentyl)-amino-4-oxopyrimidine (R05048, EC 3.5.4.16). Catalysed by GTP cyclohydrolase IA: FK004_17080.
4. 2,5-Diamino-6-(5'-triphosphoryl-3',4'-trihydroxy-2'-oxopentyl)-amino-4-oxopyrimidine => 7,8-Dihydroneopterin 3'-triphosphate. 7,8-Dihydroneopterin 3'-triphosphate + H2O <=> 2,5-Diamino-6-(5'-triphosphoryl-3',4'-trihydroxy-2'-oxopentyl)-amino-4-oxopyrimidine (R04639, EC 3.5.4.16). Catalysed by GTP cyclohydrolase IA: FK004_17080.
5. 7,8-Dihydroneopterin 3'-triphosphate => Dihydroneopterin phosphate. Reaction R04638. No gene is listed for this step.
6. Dihydroneopterin phosphate => 7,8-Dihydroneopterin. Reaction R04621. No gene is listed for this step.
  Alternative to steps 5-6: 7,8-Dihydroneopterin 3'-triphosphate => 7,8-Dihydroneopterin. 7,8-Dihydroneopterin 3'-triphosphate + 3 H2O <=> 7,8-Dihydroneopterin + 3 Orthophosphate (R04620, EC 3.1.3.1). Catalysed by alkaline phosphatase: FK004_10700.
7. 7,8-Dihydroneopterin => 6-(Hydroxymethyl)-7,8-dihydropterin. 7,8-Dihydroneopterin <=> Glycolaldehyde + 6-(Hydroxymethyl)-7,8-dihydropterin (R03504, EC 4.1.2.25). Catalysed by 7,8-dihydroneopterin aldolase/epimerase/oxygenase: FK004_04295.
8. 6-(Hydroxymethyl)-7,8-dihydropterin => 6-Hydroxymethyl-7,8-dihydropterin diphosphate. Reaction R03503. No gene is listed for this step.
9. From the product of step 7: 6-(Hydroxymethyl)-7,8-dihydropterin => Dihydropteroate. 6-(Hydroxymethyl)-7,8-dihydropterin + 4-Aminobenzoate <=> Dihydropteroate + H2O (R03066, EC 2.5.1.15). Catalysed by dihydropteroate synthase: FK004_16495.
10. From the product of step 8: 6-Hydroxymethyl-7,8-dihydropterin diphosphate => Dihydropteroate. 6-Hydroxymethyl-7,8-dihydropterin diphosphate + 4-Aminobenzoate <=> Diphosphate + Dihydropteroate (R03067, EC 2.5.1.15). Catalysed by dihydropteroate synthase: FK004_16495.
11. Dihydropteroate => Dihydrofolate. ATP + Dihydropteroate + L-Glutamate <=> ADP + Orthophosphate + Dihydrofolate (R02237, EC 6.3.2.12, 6.3.2.17). Catalysed by dihydrofolate synthase / folylpolyglutamate synthase: FK004_08150.
12. Dihydrofolate <=> Tetrahydrofolate. Tetrahydrofolate + NAD+ <=> Dihydrofolate + NADH + H+ (R00936, EC 1.5.1.3). Catalysed by dihydrofolate reductase: FK004_07795. Alternatively: Tetrahydrofolate + NADP+ <=> Dihydrofolate + NADPH + H+ (R00939, EC 1.5.1.3). Catalysed by dihydrofolate reductase: FK004_07795.

## Reaction sequence 2 (genes listed for only part of it)
1. GTP => Formamidopyrimidine nucleoside triphosphate. Reaction R00428 (FK004_17080), as in step 1 of reaction sequence 1.
2. Formamidopyrimidine nucleoside triphosphate => 2,5-Diaminopyrimidine nucleoside triphosphate. Reaction R05046 (FK004_17080), as in step 2 of reaction sequence 1.
3. 2,5-Diaminopyrimidine nucleoside triphosphate => 2,5-Diamino-6-(5'-triphosphoryl-3',4'-trihydroxy-2'-oxopentyl)-amino-4-oxopyrimidine. Reaction R05048 (FK004_17080), as in step 3 of reaction sequence 1.
4. 2,5-Diamino-6-(5'-triphosphoryl-3',4'-trihydroxy-2'-oxopentyl)-amino-4-oxopyrimidine => 7,8-Dihydroneopterin 3'-triphosphate. Reaction R04639 (FK004_17080), as in step 4 of reaction sequence 1.
5. 7,8-Dihydroneopterin 3'-triphosphate => 6-Carboxy-5,6,7,8-tetrahydropterin. 7,8-Dihydroneopterin 3'-triphosphate + H2O <=> 6-Carboxy-5,6,7,8-tetrahydropterin + Acetaldehyde + Triphosphate (R09959, EC 4.1.2.50). Catalysed by 6-pyruvoyltetrahydropterin/6-carboxytetrahydropterin synthase: FK004_02575, FK004_09255.
6. 6-Carboxy-5,6,7,8-tetrahydropterin => 7-Carboxy-7-carbaguanine. 6-Carboxy-5,6,7,8-tetrahydropterin <=> 7-Carboxy-7-carbaguanine + Ammonia (R10002, EC 4.3.99.3). Catalysed by 7-carboxy-7-deazaguanine synthase: FK004_08040.
7. 7-Carboxy-7-carbaguanine => 7-Cyano-7-carbaguanine. Reaction R09978. No gene is listed for this step.
8. 7-Cyano-7-carbaguanine => 7-Aminomethyl-7-carbaguanine. Reaction R07605. No gene is listed for this step.

## Further reactions
  GTP => 2,5-Diamino-6-(5-phospho-D-ribosylamino)pyrimidin-4(3H)-one. GTP + 4 H2O <=> Formate + 2,5-Diamino-6-(5-phospho-D-ribosylamino)pyrimidin-4(3H)-one + 2 Orthophosphate (R00425, EC 3.5.4.25). Catalysed by 3,4-dihydroxy 2-butanone 4-phosphate synthase / GTP cyclohydrolase II: FK004_12955.
  7,8-Dihydroneopterin 3'-triphosphate => 6-Pyruvoyltetrahydropterin. 7,8-Dihydroneopterin 3'-triphosphate <=> 6-Pyruvoyltetrahydropterin + Triphosphate (R04286, EC 4.2.3.12). Catalysed by 6-pyruvoyltetrahydropterin/6-carboxytetrahydropterin synthase: FK004_02575, FK004_09255.
  7,8-Dihydroneopterin => 7,8-Dihydroxanthopterin. 7,8-Dihydroneopterin + Oxygen <=> 7,8-Dihydroxanthopterin + Formate + Glycolaldehyde (R11037, EC 1.13.11.81). Catalysed by 7,8-dihydroneopterin aldolase/epimerase/oxygenase: FK004_04295.
  7,8-Dihydroneopterin <=> 7,8-Dihydromonapterin (R11073, EC 5.1.99.8). Catalysed by 7,8-dihydroneopterin aldolase/epimerase/oxygenase: FK004_04295.
  Dihydrofolate <=> Folate. Dihydrofolate + NAD+ <=> Folate + NADH + H+ (R02235, EC 1.5.1.3). Catalysed by dihydrofolate reductase: FK004_07795.
  Folate => Tetrahydrofolate. Tetrahydrofolate + 2 NAD+ <=> Folate + 2 NADH + 2 H+ (R00937, EC 1.5.1.3). Catalysed by dihydrofolate reductase: FK004_07795.
  Tetrahydrofolate <=> THF-L-glutamate. ATP + Tetrahydrofolate + L-Glutamate <=> ADP + Orthophosphate + THF-L-glutamate (R00942, EC 6.3.2.17). Catalysed by dihydrofolate synthase / folylpolyglutamate synthase: FK004_08150.
  Folate => Tetrahydrofolate. Tetrahydrofolate + 2 NADP+ <=> Folate + 2 NADPH + 2 H+ (R00940, EC 1.5.1.3). Catalysed by dihydrofolate reductase: FK004_07795.
  Dihydrofolate <=> Folate. Dihydrofolate + NADP+ <=> Folate + NADPH + H+ (R02236, EC 1.5.1.3). Catalysed by dihydrofolate reductase: FK004_07795.
  Tetrahydrobiopterin => 4a-Hydroxytetrahydrobiopterin. L-Phenylalanine + Tetrahydrobiopterin + Oxygen <=> L-Tyrosine + 4a-Hydroxytetrahydrobiopterin (R07211, EC 1.14.16.1). Catalysed by phenylalanine-4-hydroxylase: FK004_00370.
  7,8-Dihydrobiopterin => Tetrahydrobiopterin. Tetrahydrobiopterin + NADP+ <=> 7,8-Dihydrobiopterin + NADPH + H+ (R11765, EC 1.5.1.3). Catalysed by dihydrofolate reductase: FK004_07795.
  Chorismate => 4-Amino-4-deoxychorismate. Chorismate + L-Glutamine <=> 4-Amino-4-deoxychorismate + L-Glutamate (R01716, EC 2.6.1.85). Catalysed by para-aminobenzoate synthetase component I: FK004_13035.
  THF-polyglutamate <=> THF-polyglutamate. ATP + THF-polyglutamate(n) + L-Glutamate <=> ADP + Orthophosphate + THF-polyglutamate(n+1) (R04241, EC 6.3.2.17). Catalysed by dihydrofolate synthase / folylpolyglutamate synthase: FK004_08150.

Name of this pathway: Folate biosynthesis - Flavobacterium kingsejongi
KEGG pathway fki00790
Class: Metabolism > Metabolism of cofactors and vitamins
